Organism: Sphingopyxis alaskensis RB2256, genome GCF_000013985.1 (Alphaproteobacteria); 37 of 67 orthologous groups of one pathway present.

- DusA, tRNA-dihydrouridine synthase (COG0042; EC 1.3.1.91): SALA_RS06450 (WP_011541574.1, 332 aa)
- MiaA, tRNA A37 N6-isopentenylltransferase MiaA (COG0324; EC 2.5.1.75): SALA_RS07445 (WP_041383173.1, 320 aa)
- MiaB, tRNA A37 methylthiotransferase MiaB (COG0621; EC 2.8.4.3): SALA_RS03590 (WP_011541029.1, 455 aa), SALA_RS10495 (WP_011542349.1, 444 aa), SALA_RS13900 (WP_011543001.1, 441 aa)
- TsaB, tRNA A37 threonylcarbamoyladenosine modification protein TsaB (COG1214): SALA_RS10520 (WP_011542354.1, 208 aa)
- TsaC, tRNA A37 threonylcarbamoyladenosine synthetase subunit TsaC/SUA5/YrdC (COG0009; EC 2.7.7.87): SALA_RS08995 (WP_011542061.1, 315 aa)
- TsaD, tRNA A37 threonylcarbamoyltransferase TsaD (COG0533; EC 2.3.1.234): SALA_RS14625 (WP_011543144.1, 344 aa)
- TsaE, tRNA A37 threonylcarbamoyladenosine biosynthesis protein TsaE (COG0802): SALA_RS00820 (WP_041383503.1, 149 aa)
- Trm11, tRNA G10 N-methylase Trm11 (COG1041; EC 2.1.1.214): SALA_RS02210 (WP_011540753.1, 824 aa)
- TrmB, tRNA G46 N7-methylase TrmB (COG0220; EC 2.1.1.33): SALA_RS15940 (WP_041383459.1, 237 aa)
- TrmD, tRNA G37 N-methylase TrmD (COG0336; EC 2.1.1.228): SALA_RS13850 (WP_011542990.1, 245 aa)
- MnmA, tRNA U34 2-thiouridine synthase MnmA/TrmU, contains the PP-loop ATPase domain (COG0482; EC 2.8.1.13): SALA_RS10335 (WP_237700857.1, 378 aa)
- MnmE, tRNA U34 5-carboxymethylaminomethyl modifying GTPase MnmE/TrmE (COG0486): SALA_RS14520 (WP_084764765.1, 434 aa)
- MnmG, tRNA U34 5-carboxymethylaminomethyl modifying enzyme MnmG/GidA (COG0445): SALA_RS14525 (WP_011543123.1, 619 aa)
- PcnB, tRNA nucleotidyltransferase/poly(A) polymerase (COG0617; EC 2.7.7.72): SALA_RS10735 (WP_011542395.1, 398 aa)
- QueA, S-adenosylmethionine:tRNA-ribosyltransferase-isomerase (queuine synthetase) (COG0809; EC 2.4.99.17): SALA_RS11155 (WP_011542476.1, 351 aa)
- QueC, 7-cyano-7-deazaguanine synthase (queuosine biosynthesis) (COG0603; EC 6.3.4.20): SALA_RS06870 (WP_011541649.1, 227 aa), SALA_RS13425 (WP_011542913.1, 236 aa)
- QueD, 6-pyruvoyl-tetrahydropterin synthase (COG0720; EC 4.1.2.50): SALA_RS13430 (WP_011542914.1, 124 aa)
- QueE, 7-carboxy-7-deazaguanine synthase NrdG/QueE (COG0602; EC:4.3.99.3): SALA_RS06865 (WP_011541648.1, 210 aa), SALA_RS13435 (WP_011542915.1, 210 aa)
- QueFC, NADPH-dependent 7-cyano-7-deazaguanine reductase QueF, C-terminal domain (COG0780; EC 1.7.1.13): SALA_RS15580 (WP_011543330.1, 156 aa)
- QueG, Epoxyqueuosine reductase QueG (queuosine biosynthesis) (COG1600; EC 1.17.99.6): SALA_RS14595 (WP_011543137.1, 350 aa)
- Gcd14, tRNA A58 N-methylase Trm61 (COG2519; EC 2.1.1.220): SALA_RS08680 (WP_011541999.1, 353 aa)
- SpoU, tRNA G18 (ribose-2'-O)-methylase SpoU (COG0566; EC 2.1.1.34): SALA_RS04265 (WP_041383083.1, 255 aa), SALA_RS10440 (WP_011542338.1, 270 aa)
- TadA, tRNA(Arg) A34 adenosine deaminase TadA (COG0590; EC 3.5.4.33): SALA_RS13990 (WP_011543019.1, 155 aa)
- RluF, tRNA(Tyr)-35 pseudouridylate synthase RluF (COG1187): SALA_RS05345 (WP_011541361.1, 285 aa), SALA_RS11735 (WP_011542587.1, 185 aa)
- Tgt, Queuine/archaeosine tRNA-ribosyltransferase (COG0343; EC 2.4.2.29): SALA_RS11135 (WP_011542472.1, 375 aa)
- TilS, tRNA(Ile)-lysidine synthase TilS/MesJ or tRNA-C32 2-thiocytidine synthase TtcA (COG0037; EC 6.3.4.19;EC 2.8.1.-): SALA_RS08110 (WP_041383186.1, 334 aa)
- Trm4, tRNA-C34 or C48 C5-methylase Trm4/Trm9 (COG0144; EC:2.1.1.229;EC 2.1.1.-): SALA_RS05180 (WP_011541333.1, 396 aa), SALA_RS05285 (WP_041383110.1, 432 aa)
- Trm7, tRNA-C32/G34 (ribose-2'-O)-methylase Trm7 (COG0293; EC 2.1.1.205): SALA_RS14015 (WP_011543024.1, 230 aa)
- TrmA, tRNA/tmRNA/rRNA uracil-C5-methylase, TrmA/RlmC/RlmD family (COG2265; EC 2.1.1.35;EC 2.1.1.189;EC 2.1.1.190): SALA_RS06010 (WP_011541493.1, 399 aa)
- TrmFO, Folate-dependent tRNA-U54 methylase TrmFO/GidA (COG1206; EC 2.1.1.74): SALA_RS05845 (WP_011541460.1, 449 aa)
- TrmJ, tRNA-C32,U32 (ribose-2'-O)-methylase TrmJ or a related methyltransferase (COG0565; EC 2.1.1.200): SALA_RS03965 (WP_011541098.1, 248 aa)
- CmoB, tRNA-U34 carboxymethyltransferase CmoB (COG0500; EC 2.5.1.-): SALA_RS09475 (WP_192807473.1, 205 aa)
- CmoM, tRNA-U34 5-carboxymethoxyuridine methylase CmoM (COG2227; EC:2.1.1.-): SALA_RS10910 (WP_011542428.1, 272 aa)
- TapT, tRNA-U47 aminocarboxypropyltransferase TapT (COG1187; EC:2.5.1.25): SALA_RS05345 (WP_011541361.1, 285 aa), SALA_RS11735 (WP_011542587.1, 185 aa)
- TrmL, tRNA(Leu) C34 or U34 (ribose-2'-O)-methylase TrmL, contains SPOUT domain (COG0219; EC 2.1.1.207): SALA_RS06825 (WP_011541642.1, 152 aa)
- TruA, tRNA-U38,U39,U40 pseudouridine synthase TruA (COG0101; EC 5.4.99.12): SALA_RS01235 (WP_011540563.1, 246 aa)
- TruB, tRNA-U55 pseudouridine synthase TruB (COG0130; EC 5.4.99.25): SALA_RS02715 (WP_011540853.1, 318 aa)
Not found in this genome: MiaE (COG4445), TcdA (COG1179), Bud32 (COG3642), Pcc1 (COG2892), MnmC (COG4121), CCA1 (COG1746), Cgi121 (COG1617), Pus10 (COG1258), SEN2 (COG1676), SelU (COG2603), Tan1 (COG1818), Thg1 (COG4021), TiaS (COG1571), TmcA (COG1444), TmcAL (COG1323), Trl1 (COG5324), Trm5 (COG2520), Dcm (COG0270), TrmK (COG2384), TrmN6 (COG4123), TrmO (COG1720), TrmR (COG4122), TrmY (COG1901), Trm1 (COG1867), Trm10 (COG2419), Trm14 (COG0116), TruD (COG0585), Tyw1 (COG0731), Tyw3 (COG1590),  (COG2117)

Pathway or system: tRNA modification.
